One subsystem of Gut microbiome atlas model msp_1436, a genome-scale metabolic model of unclassified Collinsella (metagenomic species pangenome msp_1436): 8 reactions.
The model file names no subsystems; reactions are grouped by the subsystem or pathway that their identifiers have in BiGG, VMH, KEGG or MetaCyc, so a group may be only a fragment of its pathway.

1. Pyruvate:carbon-dioxide ligase (ADP-forming), EC 6.4.1.1
   ATP + Pyruvate + H2CO3 <=> ADP + Phosphate + Oxaloacetate + H+  (cytosol)

2. Citrate oxaloacetate-lyase ((pro-3S)-CH2COO- -> acetyl-CoA), EC 2.3.3.1, 2.3.3.3, 4.1.3.7
   H2O + Acetyl-CoA + Oxaloacetate => CoA + H+ + Citrate  (cytosol)

3. citrate hydro-lyase, EC 4.2.1.3, 4.2.1.4
   Citrate <=> H2O + cis-Aconitate  (cytosol)

4. isocitrate hydro-lyase, EC 4.2.1.3
   Isocitrate <=> H2O + cis-Aconitate  (cytosol)

5. Isocitrate:NAD+ oxidoreductase (decarboxylating), EC 1.1.1.41, 1.1.1.286
   NAD + Isocitrate => NADH + CO2 + 2-Oxoglutarate  (cytosol)

6. 2-oxoglutarate:ferredoxin oxidoreductase (decarboxylating), EC 1.2.7.3
   CoA + 2-Oxoglutarate + 2 Oxidizedferredoxin => CO2 + 2 H+ + Succinyl-CoA + 2 Reducedferredoxin  (cytosol)

7. (S)-Malate hydro-lyase, EC 4.2.1.2
   L-Malate <=> H2O + Fumarate  (cytosol)

8. Succinate:ubiquinone oxidoreductase, EC 1.3.5.1
   Succinate + Q <=> Fumarate + QH2  (cytosol)

Subsystem: Citrate cycle (TCA cycle)